A KEGG organism pathway
Organism: Calonectris borealis (Cory's shearwater) (Eukaryotes > Animals > Birds > other Neoaves)
Genes are placed on KEGG's reference pathway by orthology. The organism may not use every step.
Only part of this genome's gene assignments is listed here.

Interactions and regulation (reference wiring, genes placed by orthology)
  NFS1 activates 142084847 [TST]/142084864 [TST].
  142084847 [TST]/142084864 [TST] activates MOCS3.
  NFS1 activates MOCS3.
  URM1 activates MOCS3.
  142075377 [MOCS2B] binds MOCS3.

Genes
  142084847: 3-mercaptopyruvate sulfurtransferase-like isoform X1 [K01011; EC 2.8.1.1, 2.8.1.2]
  142084864: thiosulfate sulfurtransferase isoform X1 [K01011; EC 2.8.1.1, 2.8.1.2]
  142075377: molybdopterin synthase catalytic subunit [K03635; EC 2.8.1.12]
  NFS1 (142089563): (RefSeq) cysteine desulfurase [K04487; EC 2.8.1.7]
  MOCS3 (142089710): (RefSeq) adenylyltransferase and sulfurtransferase MOCS3 [K11996; EC 2.7.7.80, 2.8.1.11]
  URM1 (142091311): ubiquitin related modifier 1 [K12161]
  CTU2 (142087398): cytoplasmic tRNA 2-thiolation protein 2 [K14169]

The pathway described above: Sulfur relay system - Calonectris borealis (Cory's shearwater)
KEGG pathway cbor04122
Class: Genetic Information Processing > Folding, sorting and degradation
